Organism: Roseobacter denitrificans OCh 114. Proteins placed by automatic annotation (unreviewed entries).

Member: pyrroloquinoline-quinone synthase (EC 1.3.3.11). Genes: pqqC (RD1_1152, Q16B40)
  6-(2-amino-2-carboxyethyl)-7,8-dioxo-1,2,3,4,7,8-hexahydroquinoline-2,4-dicarboxylate + 3 O2 = pyrroloquinoline quinone + 2 H2O2 + 2 H2O + H(+) [RHEA:10692]
Member: PqqA peptide cyclase (EC 1.21.98.4). Genes: pqqE (RD1_1150, Q16B42)
  [PQQ precursor protein] + S-adenosyl-L-methionine = E-Y cross-linked-[PQQ precursor protein] + 5'-deoxyadenosine + L-methionine + H(+) [RHEA:56836]
Other members. Genes: pqqB (RD1_1153, Q16B39), pqqD (RD1_1151, Q16B41)

Pathway: pyrroloquinoline quinone biosynthesis (cofactor biosynthesis) in Roseobacter denitrificans OCh 114.
